Pathway: Melanoma - Symphalangus syndactylus (siamang)
KEGG pathway ssyn05218
Organism: Symphalangus syndactylus (siamang) (Eukaryotes > Animals > Mammals > Primates)
Projected from a reference pathway through KEGG orthologs, so not all of it need apply to this organism.
Class: Human Diseases > Cancer: specific types

Interactions and regulation (reference wiring, genes placed by orthology)
- Key: -> activation, -| inhibition, => induced expression, =| repressed expression, --- binding, -+- dissociation, ..> indirect effect, -/- lost interaction, ... state change.
- BRAF -> MAP2K1/MAP2K2 (phosphorylation)
- MAP2K1/MAP2K2 -> MAPK1/MAPK3 (phosphorylation)
- MAPK1/MAPK3 => CCND1; CDK4
- EGF group (EGF, FGF1, FGF2, FGF8, FGF9, FGF10, FGF22, FGF16, FGF6, FGF7, FGF18, FGF4, FGF3, FGF20, FGF17, FGF5, FGF19, FGF21, FGF23, PDGFA, PDGFB, PDGFD, PDGFC, IGF1, HGF) -> EGFR group (EGFR, FGFR1, PDGFRA, IGF1R, PDGFRB, MET)
- EGFR group -> HRAS/KRAS/NRAS
- HRAS/KRAS/NRAS -> BRAF/RAF1/ARAF; PIK3CD group (PIK3CD, PIK3CB, PIK3CA, PIK3R2, PIK3R1, PIK3R3)
- PIK3CD group -> AKT3/AKT2/AKT1 via Phosphatidylinositol-3,4,5-trisphosphate
- AKT3/AKT2/AKT1 -| BAD
- BRAF/RAF1/ARAF -> MAP2K1/MAP2K2 (phosphorylation)
- PTEN/129463013 [PTEN] -/- Phosphatidylinositol-3,4,5-trisphosphate
- 129490314 [CDKN2A] -/- MDM2
- MDM2 -| TP53
- TP53 => CDKN1A
- CDKN1A -| the complex of CDK4/CDK6 + CCND1
- the complex of CDK4/CDK6 + CCND1 phosphorylates RB1
- NRAS -> BRAF/RAF1/ARAF; PIK3CD group
- 129490314 [CDKN2A] -/- the complex of CDK4/CDK6 + CCND1
- TP53 -/- CDKN1A; GADD45B/GADD45G/GADD45A; BAX; BAK1; DDB2; POLK
- E2F1/E2F2/E2F3 -+- RB1

Genes
- PIK3CD (129472333): (RefSeq) phosphatidylinositol 4,5-bisphosphate 3-kinase catalytic subunit delta isoform isoform X3 [K00922; EC 2.7.1.153]
- PIK3CB (129491246): (RefSeq) phosphatidylinositol 4,5-bisphosphate 3-kinase catalytic subunit beta isoform isoform X1 [K00922; EC 2.7.1.153]
- PIK3CA (134733102): (RefSeq) phosphatidylinositol 4,5-bisphosphate 3-kinase catalytic subunit alpha isoform isoform X1 [K00922; EC 2.7.1.153]
- 129463013: phosphatidylinositol-3,4,5-trisphosphate 3-phosphatase and dual-specificity protein phosphatase PTEN [K01110; EC 3.1.3.16, 3.1.3.48, 3.1.3.67]
- PTEN (129480485): phosphatidylinositol-3,4,5-trisphosphate 3-phosphatase and dual-specificity protein phosphatase PTEN [K01110; EC 3.1.3.16, 3.1.3.48, 3.1.3.67]
- CDK4 (129465288): cyclin-dependent kinase 4 [K02089; EC 2.7.11.22]
- CDK6 (129479499): cyclin-dependent kinase 6 [K02091; EC 2.7.11.22]
- BAD (129460822): Bcl-2-antagonist of cell death [K02158]
- BAX (129459988): apoptosis regulator BAX [K02159]
- PIK3R2 (129460949): (RefSeq) phosphatidylinositol 3-kinase regulatory subunit beta [K02649]
- PIK3R1 (129467232): (RefSeq) phosphatidylinositol 3-kinase regulatory subunit alpha isoform X1 [K02649]
- PIK3R3 (129469116): (RefSeq) phosphatidylinositol 3-kinase regulatory subunit gamma isoform X1 [K02649]
- HRAS (129471483): (RefSeq) GTPase HRas isoform X2 [K02833]
- POLK (129468074): DNA polymerase kappa [K03511; EC 2.7.7.7]
- EGF (129480246): epidermal growth factor [K04357]
- FGF8 (129462679): fibroblast growth factor [K04358]
- FGF9 (129463445): fibroblast growth factor [K04358]
- FGF10 (129464828): fibroblast growth factor [K04358]
- FGF22 (129465862): fibroblast growth factor [K04358]
- FGF16 (129475497): fibroblast growth factor [K04358]
- FGF6 (129481921): fibroblast growth factor [K04358]
- FGF7 (129482752): fibroblast growth factor [K04358]
- FGF18 (129486014): fibroblast growth factor [K04358]
- FGF4 (129490560): fibroblast growth factor [K04358]
- FGF3 (129490571): fibroblast growth factor [K04358]
- FGF20 (129491111): fibroblast growth factor [K04358]
- FGF17 (129491369): fibroblast growth factor [K04358]
- FGF5 (129492196): fibroblast growth factor [K04358]
- PDGFA (129471850): platelet-derived growth factor subunit A [K04359]
- EGFR (129489915): epidermal growth factor receptor [K04361; EC 2.7.10.1]
- FGFR1 (129491526): fibroblast growth factor receptor 1 [K04362; EC 2.7.10.1]
- PDGFRA (129491018): platelet-derived growth factor receptor alpha [K04363; EC 2.7.10.1]
- BRAF (129485081): B-Raf proto-oncogene serine/threonine-protein kinase [K04365; EC 2.7.11.1]
- RAF1 (129471104): RAF proto-oncogene serine/threonine-protein kinase [K04366; EC 2.7.11.1]
- MAP2K1 (129482364): mitogen-activated protein kinase kinase 1 [K04368; EC 2.7.12.2]
- MAP2K2 (129466637): mitogen-activated protein kinase kinase 2 [K04369; EC 2.7.12.2]
- MAPK1 (129467682): mitogen-activated protein kinase 1/3 [K04371; EC 2.7.11.24]
- MAPK3 (129492526): mitogen-activated protein kinase 1/3 [K04371; EC 2.7.11.24]
- GADD45B (129466547): growth arrest and DNA-damage-inducible protein [K04402]
- GADD45G (129479235): growth arrest and DNA-damage-inducible protein [K04402]
- GADD45A (134733638): growth arrest and DNA-damage-inducible protein [K04402]
- TP53 (129469721): tumor protein p53 [K04451]
- AKT3 (129458783): RAC serine/threonine-protein kinase [K04456; EC 2.7.11.1]
- AKT2 (129466472): RAC serine/threonine-protein kinase [K04456; EC 2.7.11.1]
- AKT1 (129487386): RAC serine/threonine-protein kinase [K04456; EC 2.7.11.1]
- CCND1 (129478909): G1/S-specific cyclin-D1 [K04503]
- IGF1R (129482009): insulin-like growth factor 1 receptor [K05087; EC 2.7.10.1]
- PDGFRB (129486167): platelet-derived growth factor receptor beta [K05089; EC 2.7.10.1]
- MET (129484916): proto-oncogene tyrosine-protein kinase Met [K05099; EC 2.7.10.1]
- PDGFD (129479579): platelet derived growth factor C/D [K05450]
- PDGFC (129481171): platelet derived growth factor C/D [K05450]
- IGF1 (129459357): insulin-like growth factor 1 [K05459]
- HGF (129484810): hepatocyte growth factor [K05460]
- CDH1 (129492928): cadherin 1, type 1, E-cadherin [K05689]
- RB1 (129464058): retinoblastoma-associated protein [K06618]
- E2F3 (129473332): transcription factor E2F3 [K06620]
- 129490314: cyclin-dependent kinase inhibitor 2A [K06621]
- CDKN1A (129473287): cyclin-dependent kinase inhibitor 1A [K06625]
- MDM2 (129461020): (RefSeq) E3 ubiquitin-protein ligase Mdm2 isoform X2 [K06643; EC 2.3.2.27]
- KRAS (129483245): (RefSeq) GTPase KRas [K07827]
- NRAS (134734188): (RefSeq) GTPase NRas [K07828]
- ARAF (129476389): A-Raf proto-oncogene serine/threonine-protein kinase [K08845; EC 2.7.11.1]
- E2F2 (129472292): transcription factor E2F2 [K09389]
- MITF (129471373): microphthalmia-associated transcription factor [K09455]
- DDB2 (129484153): DNA damage-binding protein 2 [K10140]
- BAK1 (129473785): Bcl-2 homologous antagonist/killer [K14021]
- PDGFB (129467956): platelet-derived growth factor subunit B [K17386]
- E2F1 (129474784): transcription factor E2F1 [K17454]
- FGF1 (129486231): fibroblast growth factor 1 [K18496]
- FGF2 (129480650): fibroblast growth factor 2 [K18497]
- FGF23 (129481922): fibroblast growth factor 23 [K22428]
- FGF21 (129459298): fibroblast growth factor 21 [K22429]
- FGF19 (129490541): fibroblast growth factor 19 [K22603]
